TRNA-queuosine biosynthesis in Corticibacter populi

Class: tRNA modification. Proteins placed by automatic annotation (unreviewed entries).

Member: preQ1 synthase (EC 1.7.1.13). Genes: queF (D8I35_00060, A0A3M6QX44)
  7-aminomethyl-7-carbaguanine + 2 NADP(+) = 7-cyano-7-carbaguanine + 2 NADPH + 3 H(+) [RHEA:13409]
Member: tRNA-guanosine(34) preQ1 transglycosylase (EC 2.4.2.29). Genes: tgt (D8I35_05135, A0A3M6QZT2)
  7-aminomethyl-7-carbaguanine + guanosine(34) in tRNA = 7-aminomethyl-7-carbaguanosine(34) in tRNA + guanine [RHEA:24104]
Member: S-adenosylmethionine:tRNA ribosyltransferase-isomerase (EC 2.4.99.17). Genes: queA (D8I35_18260, A0A3M6QHJ9)
  7-aminomethyl-7-carbaguanosine(34) in tRNA + S-adenosyl-L-methionine = epoxyqueuosine(34) in tRNA + adenine + L-methionine + 2 H(+) [RHEA:32155]
Member: epoxyqueuosine reductase (EC 1.17.99.6). Genes: queH (D8I35_03485, A0A3M6QYY1), queG (D8I35_06720, A0A3M6R106)
  epoxyqueuosine(34) in tRNA + AH2 = queuosine(34) in tRNA + A + H2O [RHEA:32159]
